2'-deoxymugineic acid phytosiderophore biosynthesis

Organism: Kalanchoe laxiflora
Source: KlaxifloraCyc enzyme list, placed on PMN pathways by enzyme name (computationally predicted pathway/genome database)

Identifier: PWY-5912
Synonyms: DMA biosynthesis; Fe acquisition; iron acquisition; strategy II Fe-acquisition
Pathway class: Siderophore and Metallophore Biosynthesis
Linked pathways: 2'-deoxymugineate -> iron reduction and absorption -> Fe(III)-phytosiderophore transport -> hydroxylated mugineic acid phytosiderophore biosynthesis
Expected taxonomic range: Poaceae
Expected taxonomic range: Poaceae
References: PMID 16926158, 18034312, 15781441, 17951455, 11346963

Summary (from the reference record of this pathway):
Higher plants display different mechanisms of iron absorption the dicots and non-grass monocots extrude both protons and reducing substances from the roots and increase ferric reductases activity in the root plasma membrane in response to Fe deficiency referred to as Strategy I or iron reduction and absorption. The graminaceous monocots or Strategy II plants solubilize Fe by secreting phytosiderophores or mugineate's as seen in Fe(III)-phytosiderophore transport. The uptake is said to be facilitated by a putative transporter for the phytosiderophore-ferric Fe(III)-PS complex without a reduction process. The secreted mugineate's solubilize Fe3+ in the rhizosphere and is reabsorbed as Fe(III)-MA complex into the root plasma membrane [PMID 15781441]. Among the grasses rice is the least efficient in Fe uptake and is prone to Fe deficiency. A mutant isolated with a defective nicotianamine transferase 1 NAAT enzyme exhibited higher Fe accumulation, it is shown that the interruption of MA biosynthesis increases the plant's potential to trigger latent Fe-accumulation systems in rice [PMID 17951455]. NAS and NAATactivities have to increase for a corresponding increase in the secretion of MA's in Fe-deficient plants. Metabolic engineering of these enzymes in Fe-deficient crops is a desired goal in agricultural biotechnology. Hordeum vulgare is resistant to Fe deficiency and most of the genes and corresponding enzymes of mugineate biosynthetic pathway have been isolated and characterized [PMID 11346963]. All these enzymes are expressed in roots of Fe-deficient plants.

Steps:
1. ATP + L-methionine + H2O => S-adenosyl-L-methionine + phosphate + diphosphate (EC 2.5.1.6; S-ADENMETSYN-RXN)
   enzyme: methionine adenosyltransferase, encoded by Kalax.0002s0072, Kalax.0420s0022, Kalax.0215s0009, Kalax.0060s0083, Kalax.0397s0021, Kalax.0312s0026, Kalax.0472s0021, Kalax.0178s0086, Kalax.0034s0191, Kalax.0301s0018, Kalax.0285s0043, Kalax.0164s0101
2. S-adenosyl-L-methionine => 3 H+ + L-nicotianamine + 3 S-methyl-5'-thioadenosine (EC 2.5.1.43; 2.5.1.43-RXN)
   enzyme: nicotianamine synthase, encoded by Kalax.0002s0196, Kalax.0989s0014, Kalax.0989s0016, Kalax.0417s0017, Kalax.0803s0019, Kalax.0177s0055, Kalax.0189s0031, Kalax.0189s0032, Kalax.0402s0009, Kalax.0403s0014
3. L-nicotianamine + 2-oxoglutarate <=> L-glutamate + 3''-deamino-3''-oxonicotianamine (EC 2.6.1.80; 2.6.1.80-RXN)
   no enzyme is linked to this step in the database
4. 3''-deamino-3''-oxonicotianamine + NAD(P)H + H+ => 2'-deoxymugineate + NAD(P)+ (EC 1.1.1.285; 1.1.1.285-RXN)
   no enzyme is linked to this step in the database

Genes (22): Kalax.0002s0072, Kalax.0420s0022, Kalax.0215s0009, Kalax.0060s0083, Kalax.0397s0021, Kalax.0312s0026, Kalax.0472s0021, Kalax.0178s0086, Kalax.0034s0191, Kalax.0301s0018, Kalax.0285s0043, Kalax.0164s0101, Kalax.0002s0196, Kalax.0989s0014, Kalax.0989s0016, Kalax.0417s0017, Kalax.0803s0019, Kalax.0177s0055, Kalax.0189s0031, Kalax.0189s0032, Kalax.0402s0009, Kalax.0403s0014
